# RNA degradation - Deinococcus actinosclerus
KEGG pathway dab03018
Organism: Deinococcus actinosclerus (Prokaryotes > Bacteria > Deinococcota > Deinococcus)
Derived from the reference map by orthology, which does not show that the pathway is active here.
Class: Genetic Information Processing > Folding, sorting and degradation

The correct processing, quality control and turnover of cellular RNA molecules are critical to many aspects in the expression of genetic information. In eukaryotes, two major pathways of mRNA decay exist and both pathways are initiated by poly(A) shortening of the mRNA. In the 5' to 3' pathway, this is followed by decapping which then permits the 5' to 3' exonucleolytic degradation of transcripts. In the 3' to 5' pathway, the exosome, a large multisubunit complex, plays a key role. The exosome exists in archaeal cells, too. In bacteria, endoribonuclease E, a key enzyme involved in RNA decay and processing, organizes a protein complex called degradosome. RNase E or R interacts with the phosphate-dependent exoribonuclease polynucleotide phosphorylase, DEAD-box helicases, and additional factors in the RNA-degrading complex.

Genes:
* eno (AUC44_00015): enolase [K01689; EC 4.2.1.11]
* AUC44_14755: polyribonucleotide nucleotidyltransferase [K00962; EC 2.7.7.8]
* AUC44_09425: RNA helicase [K11927; EC 5.6.2.7]
* AUC44_11735: ribonuclease R [K12573; EC 3.1.13.1]
* AUC44_08840: ATP-dependent DNA helicase RecQ [K03654; EC 5.6.2.4]
* AUC44_06750: transcription termination factor Rho [K03628]
* AUC44_00050: ribonuclease Y [K18682; EC 3.1.-.-]
* AUC44_00715: hydrolase [K12574; EC 3.1.-.-]
* AUC44_10310: 6-phosphofructokinase [K00850; EC 2.7.1.11]
* AUC44_01745: molecular chaperone DnaK [K04043]
* groEL (AUC44_01260): molecular chaperone GroEL [K04077; EC 5.6.1.7]
* AUC44_12285: polyphosphate kinase [K00937; EC 2.7.4.1]
* AUC44_11285: tRNA nucleotidyltransferase [K00974; EC 2.7.7.72, 3.1.3.-, 3.1.4.-]
